Organism: Equus caballus

Receptors in cell-cell communication lists:
CD14: listed by ConnectomeDB2025; inferred from the human pair; PMID 22265692
DIP2A: listed by ConnectomeDB2025; inferred from the human pair; PMID 20054002
FZD4: listed by ConnectomeDB2025; inferred from the human pair; PMID 35525270

Ligand: FSTL1